Pentose and glucuronate interconversions - Flagellimonas cixiensis
KEGG pathway fcx00040
Organism: Flagellimonas cixiensis (Prokaryotes > Bacteria > Bacteroidota > Flagellimonas)
Derived from the reference map by orthology, which does not show that the pathway is active here.
Only part of this genome's gene assignments is listed here.
Class: Metabolism > Carbohydrate metabolism

Reactions:
D-Glucuronate <=> D-Fructuronate (R01482, EC 5.3.1.12). Catalysed by glucuronate isomerase: uxaC (ABT310_11870).
D-Galacturonate <=> D-Tagaturonate (R01983, EC 5.3.1.12). Catalysed by glucuronate isomerase: uxaC.
D-Xylose <=> D-Xylulose (R01432, EC 5.3.1.5). Catalysed by xylose isomerase: xylA (ABT310_11855).
D-Ribulose 5-phosphate <=> D-Xylulose 5-phosphate (R01529, EC 5.1.3.1). Catalysed by ribulose-phosphate 3-epimerase: rpe (ABT310_09755).
L-Arabinose <=> L-Ribulose (R01761, EC 5.3.1.4). Catalysed by L-arabinose isomerase: araA (ABT310_02750).
